CTP biosynthesis via de novo pathway in Halorubrum californiense DSM 19288

Class: Pyrimidine metabolism. Proteins placed by automatic annotation (unreviewed entries).

Sub-pathway: UDP from UMP (UMPK route)
Step 1 of 1: UMP kinase (EC 2.7.4.22). Genes: pyrH (C463_03749, M0EG06)
  UMP + ATP = UDP + ADP [RHEA:24400]

Sub-pathway: CTP from UDP
Step 2 of 2: CTP synthase (glutamine hydrolyzing) (EC 6.3.4.2). Genes: pyrG (C463_02863, M0EHJ4)
  UTP + L-glutamine + ATP + H2O = CTP + L-glutamate + ADP + phosphate + 2 H(+) [RHEA:26426]
  UTP + NH4(+) + ATP = CTP + ADP + phosphate + 2 H(+) [RHEA:16597]
  L-glutamine + H2O = L-glutamate + NH4(+) [RHEA:15889]
